Pathway: Histidine metabolism - Klebsiella aerogenes KCTC 2190
KEGG pathway eae00340
Organism: Klebsiella aerogenes KCTC 2190 (Prokaryotes > Bacteria > Enterobacteria > Klebsiella)
Projected from a reference pathway through KEGG orthologs, so not all of it need apply to this organism.
Class: Metabolism > Amino acid metabolism

## Histidine biosynthesis, PRPP => histidine (module M00026, complete in this genome)
1) 5-Phospho-alpha-D-ribose 1-diphosphate <=> 1-(5-Phospho-D-ribosyl)-ATP. 1-(5-Phospho-D-ribosyl)-ATP + Diphosphate <=> ATP + 5-Phospho-alpha-D-ribose 1-diphosphate (R01071, EC 2.4.2.17). Catalysed by ATP phosphoribosyltransferase: hisG (EAE_23370).
2) 1-(5-Phospho-D-ribosyl)-ATP => Phosphoribosyl-AMP. 1-(5-Phospho-D-ribosyl)-ATP + H2O <=> Phosphoribosyl-AMP + Diphosphate (R04035, EC 3.6.1.31). Catalysed by phosphoribosyl-AMP cyclohydrolase / phosphoribosyl-ATP pyrophosphohydrolase: EAE_23405.
3) Phosphoribosyl-AMP => 5-(5-Phospho-D-ribosylaminoformimino)-1-(5-phosphoribosyl)-imidazole-4-carboxamide. Phosphoribosyl-AMP + H2O <=> 5-(5-Phospho-D-ribosylaminoformimino)-1-(5-phosphoribosyl)-imidazole-4-carboxamide (R04037, EC 3.5.4.19). Catalysed by phosphoribosyl-AMP cyclohydrolase / phosphoribosyl-ATP pyrophosphohydrolase: EAE_23405.
4) 5-(5-Phospho-D-ribosylaminoformimino)-1-(5-phosphoribosyl)-imidazole-4-carboxamide <=> N-(5'-Phospho-D-1'-ribulosylformimino)-5-amino-1-(5''-phospho-D-ribosyl)-4-imidazolecarboxamide (R04640, EC 5.3.1.16). Catalysed by phosphoribosylformimino-5-aminoimidazole carboxamide ribotide isomerase: EAE_23395.
5) N-(5'-Phospho-D-1'-ribulosylformimino)-5-amino-1-(5''-phospho-D-ribosyl)-4-imidazolecarboxamide => D-erythro-1-(Imidazol-4-yl)glycerol 3-phosphate. N-(5'-Phospho-D-1'-ribulosylformimino)-5-amino-1-(5''-phospho-D-ribosyl)-4-imidazolecarboxamide + L-Glutamine <=> D-erythro-1-(Imidazol-4-yl)glycerol 3-phosphate + 1-(5'-Phosphoribosyl)-5-amino-4-imidazolecarboxamide + L-Glutamate (R04558, EC 4.3.2.10). Catalysed by imidazole glycerol-phosphate synthase subunit HisF: EAE_23400; imidazole glycerol-phosphate synthase subunit HisH: hisH (EAE_23390).
6) D-erythro-1-(Imidazol-4-yl)glycerol 3-phosphate => 3-(Imidazol-4-yl)-2-oxopropyl phosphate. D-erythro-1-(Imidazol-4-yl)glycerol 3-phosphate <=> 3-(Imidazol-4-yl)-2-oxopropyl phosphate + H2O (R03457, EC 4.2.1.19). Catalysed by imidazoleglycerol-phosphate dehydratase / histidinol-phosphatase: EAE_23385.
7) 3-(Imidazol-4-yl)-2-oxopropyl phosphate <=> L-Histidinol phosphate. L-Histidinol phosphate + 2-Oxoglutarate <=> 3-(Imidazol-4-yl)-2-oxopropyl phosphate + L-Glutamate (R03243, EC 2.6.1.9). Catalysed by histidinol-phosphate aminotransferase: EAE_23380.
8) L-Histidinol phosphate => L-Histidinol. L-Histidinol phosphate + H2O <=> L-Histidinol + Orthophosphate (R03013, EC 3.1.3.15). Catalysed by imidazoleglycerol-phosphate dehydratase / histidinol-phosphatase: EAE_23385.
9) L-Histidinol => L-Histidinal. L-Histidinol + NAD+ <=> L-Histidinal + NADH + H+ (R03012, EC 1.1.1.23). Catalysed by histidinol dehydrogenase: hisD (EAE_23375).
10) L-Histidinal => L-Histidine. L-Histidinal + H2O + NAD+ <=> L-Histidine + NADH + H+ (R01163, EC 1.1.1.23). Catalysed by histidinol dehydrogenase: hisD.

## Histidine degradation, histidine => N-formiminoglutamate => glutamate (module M00045, complete in this genome)
1) L-Histidine => Urocanate. L-Histidine <=> Urocanate + Ammonia (R01168, EC 4.3.1.3). Catalysed by histidine ammonia-lyase: EAE_14425.
2) Urocanate => 4-Imidazolone-5-propanoate. 4-Imidazolone-5-propanoate <=> Urocanate + H2O (R02914, EC 4.2.1.49). Catalysed by urocanate hydratase: EAE_14420.
3) 4-Imidazolone-5-propanoate => N-Formimino-L-glutamate. 4-Imidazolone-5-propanoate + H2O <=> N-Formimino-L-glutamate (R02288, EC 3.5.2.7). Catalysed by imidazolonepropionase: EAE_14405.
4) N-Formimino-L-glutamate => N-Formyl-L-glutamate. Reaction R02286. No gene is listed for this step.
5) N-Formyl-L-glutamate => L-Glutamate. Reaction R00525. No gene is listed for this step.
  Alternative to steps 4-5: N-Formimino-L-glutamate => L-Glutamate. N-Formimino-L-glutamate + H2O <=> L-Glutamate + Formamide (R02285, EC 3.5.3.8). Catalysed by formiminoglutamase: EAE_14410.

## Further reactions
  L-Histidine => Histamine. L-Histidine <=> Histamine + CO2 (R01167, EC 4.1.1.22). Catalysed by histidine decarboxylase: EAE_02560.

## Modules complete in this genome
  Histidine biosynthesis, PRPP => histidine (M00026)
  Histidine degradation, histidine => N-formiminoglutamate => glutamate (M00045)
